Molybdopterin biosynthesis in Mycobacterium tuberculosis H37Ra

Class: Cofactor biosynthesis. Proteins placed by automatic annotation (unreviewed entries).

Member: molybdopterin molybdotransferase (EC 2.10.1.1). Genes: moeA2 (MRA_0443, A5TZG4), moeA1 (MRA_1001, A5U136)
  adenylyl-molybdopterin + molybdate = Mo-molybdopterin + AMP + H(+) [RHEA:35047]
Member: GTP 3',8-cyclase (EC 4.1.99.22). Genes: moaA2 (MRA_0876, A5U0Q7), moaA1 (MRA_3141, A5U7C4)
  GTP + AH2 + S-adenosyl-L-methionine = (8S)-3',8-cyclo-7,8-dihydroguanosine 5'-triphosphate + 5'-deoxyadenosine + L-methionine + A + H(+) [RHEA:49576]
Member: cyclic pyranopterin monophosphate synthase (EC 4.6.1.17). Genes: moaC2 (MRA_0871, A5U0Q2), moaC1 (MRA_3143, A5U7C6), moaC (MRA_3366, A5U7Z9)
  (8S)-3',8-cyclo-7,8-dihydroguanosine 5'-triphosphate = cyclic pyranopterin phosphate + diphosphate [RHEA:49580]
Other members. Genes: moaD1 (MRA_3144, A5U7C7)
